A KEGG organism pathway
Organism: Aquincola tertiaricarbonis (Prokaryotes > Bacteria > Betaproteobacteria > Aquincola)
The steps and any description are KEGG's general ones. This genome's genes are matched to them by orthology.

Reaction sequence 1 (genes listed for only part of it):
Step 1: Chorismate <=> 4-Hydroxybenzoate. 4-Hydroxybenzoate + Pyruvate <=> Chorismate (R01302, EC 4.1.3.40). Catalysed by chorismate lyase: MW290_25425.
Step 2: 4-Hydroxybenzoate + all-trans-Polyprenyl diphosphate => 4-Hydroxy-3-polyprenylbenzoate. all-trans-Polyprenyl diphosphate + 4-Hydroxybenzoate <=> 4-Hydroxy-3-polyprenylbenzoate + Diphosphate (R05000, EC 2.5.1.39). Catalysed by 4-hydroxybenzoate polyprenyltransferase: ubiA (MW290_31675).
Step 3: 4-Hydroxy-3-polyprenylbenzoate => 2-Polyprenylphenol. 2-Polyprenylphenol + CO2 <=> 4-Hydroxy-3-polyprenylbenzoate (R04985, EC 4.1.1.98). Catalysed by 4-hydroxy-3-polyprenylbenzoate decarboxylase: MW290_08940; flavin prenyltransferase: MW290_03365, MW290_28220.
Step 4: 2-Polyprenylphenol => 2-Polyprenyl-6-hydroxyphenol. Reaction R08768. No gene is listed for this step.
Step 5: 2-Polyprenyl-6-hydroxyphenol => 2-Polyprenyl-6-methoxyphenol. 2-Polyprenyl-6-hydroxyphenol + S-Adenosyl-L-methionine <=> 2-Polyprenyl-6-methoxyphenol + S-Adenosyl-L-homocysteine (R08769, EC 2.1.1.222). Catalysed by 2-polyprenyl-6-hydroxyphenyl methylase / 3-demethylubiquinone-9 3-methyltransferase: ubiG (MW290_20975).
Step 6: 2-Polyprenyl-6-methoxyphenol => 2-Methoxy-6-all-trans-polyprenyl-1,4-benzoquinol. 2-Polyprenyl-6-methoxyphenol + Oxygen <=> 2-Methoxy-6-all-trans-polyprenyl-1,4-benzoquinol + H2O (R12658, EC 1.14.13.-). Catalysed by 2-octaprenyl-6-methoxyphenol hydroxylase: MW290_15715.
Step 7: 2-Methoxy-6-all-trans-polyprenyl-1,4-benzoquinol => 5-Methoxy-2-methyl-3-(all-trans-polyprenyl)benzene-1,4-diol. S-Adenosyl-L-methionine + 2-Methoxy-6-all-trans-polyprenyl-1,4-benzoquinol <=> S-Adenosyl-L-homocysteine + 5-Methoxy-2-methyl-3-(all-trans-polyprenyl)benzene-1,4-diol (R09737, EC 2.1.1.201). Catalysed by demethylmenaquinone methyltransferase / 2-methoxy-6-polyprenyl-1,4-benzoquinol methylase: ubiE (MW290_28585).
Step 8: 5-Methoxy-2-methyl-3-(all-trans-polyprenyl)benzene-1,4-diol => 3-Demethylubiquinol. 5-Methoxy-2-methyl-3-(all-trans-polyprenyl)benzene-1,4-diol + Reduced acceptor + Oxygen <=> 3-Demethylubiquinol + Acceptor + H2O (R12067, EC 1.14.99.60). Catalysed by 3-demethoxyubiquinol 3-hydroxylase: coq7 (MW290_16735), MW290_23255.
Step 9: 3-Demethylubiquinol => Ubiquinol. S-Adenosyl-L-methionine + 3-Demethylubiquinol <=> S-Adenosyl-L-homocysteine + Ubiquinol (R12657, EC 2.1.1.64). Catalysed by 2-polyprenyl-6-hydroxyphenyl methylase / 3-demethylubiquinone-9 3-methyltransferase: ubiG.

Further reactions:
- Demethylmenaquinol => Menaquinol. Demethylmenaquinol + S-Adenosyl-L-methionine <=> Menaquinol + S-Adenosyl-L-homocysteine (R09736, EC 2.1.1.163). Catalysed by demethylmenaquinone methyltransferase / 2-methoxy-6-polyprenyl-1,4-benzoquinol methylase: ubiE.
- Phylloquinone => Phylloquinol. Phylloquinone + NADH + H+ <=> Phylloquinol + NAD+ (R03816, EC 1.6.5.2). Catalysed by NAD(P)H dehydrogenase (quinone): MW290_03045, MW290_23950.
- Links 2-Polyprenyl-3-methyl-6-methoxy-1,4-benzoquinone and 2-Polyprenyl-3-methyl-5-hydroxy-6-methoxy-1,4-benzoquinone. 2-Polyprenyl-3-methyl-6-methoxy-1,4-benzoquinone + Reduced acceptor + Oxygen <=> 2-Polyprenyl-3-methyl-5-hydroxy-6-methoxy-1,4-benzoquinone + Acceptor + H2O (R08775, EC 1.14.13.-). Catalysed by 3-demethoxyubiquinol 3-hydroxylase: coq7, MW290_23255.
- Menaquinone => Menaquinol. Menaquinone + H+ + NADH <=> Menaquinol + NAD+ (R02964, EC 1.6.5.2). Catalysed by NAD(P)H dehydrogenase (quinone): MW290_03045, MW290_23950.
- 3-(4-Hydroxyphenyl)pyruvate => Homogentisate. 3-(4-Hydroxyphenyl)pyruvate + Oxygen <=> Homogentisate + CO2 (R02521, EC 1.13.11.27). Catalysed by 4-hydroxyphenylpyruvate dioxygenase: MW290_11210, hppD (MW290_16020).
- 4-Hydroxybenzoyl-CoA => 4-Hydroxybenzoate. 4-Hydroxybenzoyl-CoA + H2O <=> 4-Hydroxybenzoate + CoA (R01301, EC 3.1.2.23). Catalysed by 4-hydroxybenzoyl-CoA thioesterase: MW290_07550.
- 2-Polyprenyl-6-methoxyphenol + Oxygen <=> 2-Polyprenyl-6-methoxy-1,4-benzoquinone + H2O (R08773, EC 1.14.13.-). Catalysed by 2-octaprenyl-6-methoxyphenol hydroxylase: MW290_15715.
- 2-Polyprenyl-6-methoxy-1,4-benzoquinone + S-Adenosyl-L-methionine <=> 2-Polyprenyl-3-methyl-6-methoxy-1,4-benzoquinone + S-Adenosyl-L-homocysteine (R08774). Catalysed by demethylmenaquinone methyltransferase / 2-methoxy-6-polyprenyl-1,4-benzoquinol methylase: ubiE.

Compounds on the reference map, across all species:
L-Tyrosine; 4-Hydroxybenzoate; p-Coumaroyl-CoA; Chorismate; Geranyl diphosphate; Geranylgeranyl diphosphate; Ubiquinol; trans-Cinnamate; Homogentisate; 4-Coumarate; Menaquinone; Isochorismate; 3-(4-Hydroxyphenyl)pyruvate; Phylloquinone; alpha-Tocopherol; gamma-Tocopherol; 2-Succinylbenzoate; 4-Hydroxybenzoyl-CoA; 2-Succinylbenzoyl-CoA; Phylloquinol; 1,4-Dihydroxy-2-naphthoate; (R)-3-(4-Hydroxyphenyl)lactate; 4-(beta-D-Glucosyloxy)benzoate; all-trans-Nonaprenyl diphosphate; Phytyl diphosphate; 2-Polyprenylphenol; (1R,6R)-6-Hydroxy-2-succinylcyclohexa-2,4-diene-1-carboxylate; Menaquinol; all-trans-Polyprenyl diphosphate; 4-Hydroxy-3-polyprenylbenzoate; Vitamin K1 epoxide; Spirodilactone; Geranylhydroquinone; 2-Phytyl-1,4-naphthoquinone; delta-Tocopherol; beta-Tocopherol; alpha-Tocotrienol; beta-Tocotrienol; gamma-Tocotrienol; delta-Tocotrienol; 1,4-Dihydroxy-2-naphthoyl-CoA; 2-Methyl-6-phytylquinol; 2,3-Dimethyl-5-phytylquinol; 2-Succinyl-5-enolpyruvyl-6-hydroxy-3-cyclohexene-1-carboxylate; Plastoquinol-9; Futalosine; Dehypoxanthine futalosine; Cyclic dehypoxanthine futalosine; 1,4-Dihydroxy-6-naphthoate; Shikonin; 2-Polyprenyl-6-hydroxyphenol; 2-Polyprenyl-6-methoxyphenol; 3,4-Dihydroxy-5-polyprenylbenzoate; 3-Methoxy-4-hydroxy-5-polyprenylbenzoate; 2-Methyl-6-solanyl-1,4-benzoquinol; Geranyl-hydroxybenzoate; 3''-Hydroxy-geranylhydroquinone; Deoxyshikonin; Dihydroechinofuran; Dihydroshikonofuran; Demethylmenaquinol; 2-Methoxy-6-all-trans-polyprenyl-1,4-benzoquinol; 5-Methoxy-2-methyl-3-(all-trans-polyprenyl)benzene-1,4-diol; 2,3-Epoxymenaquinone; 6-Geranylgeranyl-2-methylbenzene-1,4-diol; 6-Geranylgeranyl-2,3-dimethylbenzene-1,4-diol; 3-[(1-Carboxyvinyl)oxy]benzoate; 6-Amino-6-deoxyfutalosine; Demethylphylloquinol; 3-Demethylubiquinol; 2-Carboxy-1,4-naphthoquinone

This pathway is Ubiquinone and other terpenoid-quinone biosynthesis - Aquincola tertiaricarbonis.
KEGG pathway ater00130
Class: Metabolism > Metabolism of cofactors and vitamins

Ubiquinone (UQ), also called coenzyme Q, and plastoquinone (PQ) are electron carriers in oxidative phosphorylation and photosynthesis, respectively. The quinoid nucleus of ubiquinone is derived from the shikimate pathway; 4-hydroxybenzoate is directly formed from chorismate in bacteria, while it can be formed from either chorismate or tyrosine in yeast. The following biosynthesis of terpenoid moiety involves reactions of prenylation, decarboxylation, and three hydroxylations alternating with three methylations. The order of these reactions are somewhat different between bacteria and yeast. Phylloquinone (vitamin K1), menaquinone (vitamin K2), and tocopherol (vitamin E) are fat-soluble vitamins. Phylloquinone is a compound present in all photosynthetic plants serving as a cofactor for photosystem I-mediated electron transport. Menaquinone is an obligatory component of the electron-transfer pathway in bacteria.

Related pathways:
- Oxidative phosphorylation; Phenylalanine, tyrosine and tryptophan biosynthesis; Terpenoid backbone biosynthesis
